5-methoxycarbonylmethyl-2-thiouridine-tRNA biosynthesis in Exophiala oligosperma

Class: tRNA modification. Proteins placed by automatic annotation (unreviewed entries).

Member: tRNA carboxymethyluridine synthase (EC 2.3.1.311). Genes: PV06_03675 (A0A0D2AZM2)
  uridine(34) in tRNA + acetyl-CoA + S-adenosyl-L-methionine + H2O = 5-(carboxymethyl)uridine(34) in tRNA + 5'-deoxyadenosine + L-methionine + CoA + 2 H(+) [RHEA:61020]
Other members. Genes: PV06_02113 (A0A0D2B2N1), PV06_02711 (A0A0D2B4E3), URM1 (PV06_02712, A0A0D2CB74), PV06_09593 (A0A0D2D880), PV06_05115 (A0A0D2DNL3), PV06_02989 (A0A0D2DNX8), NCS2 (PV06_07452, A0A0D2DXJ7), NCS6 (PV06_03161, A0A0D2E9R4)
